Carbohydrates and related molecules in Ornatilinea apprima P3M 1
Subsystem of EMBL GEMs Ornatilinea apprima P3M 1, a genome-scale metabolic model of Ornatilinea apprima P3M 1. It holds 6 reactions and 4 genes.
The model file names no subsystems; reactions are grouped by the subsystem or pathway that their identifiers have in BiGG, VMH, KEGG or MetaCyc, so a group may be only a fragment of its pathway.

reaction | equation | compartment | EC | gene rule | PMID
BG_CELLB: Beta glucosidase  cellobiose | H2O + Cellobiose -> 2 D-Glucose | extracellular space | 3.2.1.21, 3.2.1.74 | WP_075061646.1 | -
BG_MADG: Beta glucosidase  methyl alpha D glucoside | H2O + Alpha Methyl D glucoside -> D-Glucose + Methanol | extracellular space | 3.2.1.21 | WP_075061646.1 | -
BG_MBDG: Beta glucosidase | H2O + Beta Methylglucoside -> D-Glucose + Methanol | extracellular space | 3.2.1.21 | WP_075061646.1 | -
GNKr: Gluconokinase | ATP + D Gluconate -> 6-Phospho-D-gluconate + ADP + H+ | cytosol | 2.7.1.12 | WP_075062199.1 | -
MLTG6: Maltodextrin glucosidase  dextrin | 2 H2O + Dextrin -> 2 D-Glucose | cytosol | - | WP_075061104.1 | -
S6PG: Salicin 6 phosphate glucohydrolase | H2O + Salicin 6-phosphate -> D-Glucose 6-phosphate + 2 Hydroxymethyl phenol | cytosol | 3.2.1.86 | WP_075062761.1 | -

Genes: WP_075061646.1, WP_075062199.1, WP_075061104.1, WP_075062761.1